4-aminobutyrate degradation I

Organism: Solanum lycopersicum
Source: LycoCyc Gramene table (computationally predicted pathway/genome database)
The source copy stores no step order; order and directions below are inferred from shared metabolites.

Reaction steps:
1. 4-aminobutanoate + 2-oxoglutarate => succinate semialdehyde + L-glutamate (EC 2.6.1.19; GABATRANSAM-RXN)
   enzyme: 4-aminobutyrate:pyruvate transaminase, encoded by SGN-U570910, SGN-U570902, SGN-U570903, SGN-U570909, SGN-U596707, SGN-U596703
2. succinate semialdehyde + H2O + NAD+ => succinate + NADH + 2 H+ (EC 1.2.1.24; SUCCINATE-SEMIALDEHYDE-DEHYDROGENASE-RXN)
   enzyme: succinic semialdehyde dehydrogenase, encoded by SGN-U575169, SGN-U575170, SGN-U589822

Genes (9): SGN-U570910, SGN-U570902, SGN-U570903, SGN-U570909, SGN-U596707, SGN-U596703, SGN-U575169, SGN-U575170, SGN-U589822

Identifier: 4AMINOBUTMETAB-PWY
Synonyms: γ-amino-butyrate shunt; GABA degradation
Pathway class: 4-Aminobutanoate Degradation
Linked pathways: succinate -> TCA cycle I (prokaryotic); 4-aminobutanoate -> putrescine degradation II -> TRANS-ENZRXN-57 -> putrescine degradation I
Evidence in the reference record: experimental
References: PMID 22636776

Summary (from the reference record of this pathway):
4-aminobutyrate (or γ-aminobutyrate, GABA) is present in the environment as a product of plant and animal tissue decay. In many bacteria, GABA can be synthesized as an intermediate in the degradation of putrescine (see Putrescine Degradation). E. coli K-12 can utilize GABA as the sole source of nitrogen with a slow generation time of approximately 400 minutes [PMID 12446648]. It was initially reported that E. coli K-12 can not utilize GABA as the sole source of either nitrogen or carbon; mutants that have gained both abilities can be isolated [PMID 4550821] and may affect regulation. 

The first reaction of this pathway, the transfer of the amino group from GABA to 2-ketoglutarate, forming glutamate and succinate semialdehyde, can be catalyzed by two independently expressed 4-aminobutyrate aminotransferases. Succinate semialdehyde is a toxic intermediate; two dehydrogenases with differing cosubstrate requirements catalyze its detoxification by dehydrogenation to succinate.

Mutants in the gab operon are still able to grow on putrescine due to the presence of the alternative putrescine degradation pathway (putrescine degradation II) which includes the alternative 4-aminobutyrate aminotransferase.

While all tested nitrogen sources induce this pathway, it does not contribute to the catabolism of any other nitrogen source but GABA [PMID 12446648]. The authors speculate that the main purpose of this pathway is to keep putrescine concentrations in check during nitrogen-limited growth [PMID 12446648]. Regulation of expression of the gab enzymes in this pathway is complex and may involve post-transcriptional control mechanisms [PMID 14731280].

Review: Reitzer, L., Catabolism of Amino Acids and Related Compounds, EcoSal Module 3.4.7
